7,8-dihydroneopterin triphosphate biosynthesis in Vibrio brasiliensis LMG 20546

Class: Cofactor biosynthesis. Proteins placed by automatic annotation (unreviewed entries).

Sub-pathway: 7,8-dihydroneopterin triphosphate from GTP
Step 1 of 1: GTP cyclohydrolase I (EC 3.5.4.16). Genes: folE (VIBR0546_01796, E8LWE4)
  GTP + H2O = 7,8-dihydroneopterin 3'-triphosphate + formate + H(+) [RHEA:17473]
